UDP-alpha-D-glucuronate biosynthesis in Candidatus Marinarcus aquaticus

Class: Nucleotide-sugar biosynthesis. Proteins placed by automatic annotation (unreviewed entries).

Sub-pathway: UDP-alpha-D-glucuronate from UDP-alpha-D-glucose
Step 1 of 1: UDP-glucose 6-dehydrogenase (EC 1.1.1.22). Genes: CRV04_04885 (A0A4Q0XQ45)
  UDP-alpha-D-glucose + 2 NAD(+) + H2O = UDP-alpha-D-glucuronate + 2 NADH + 3 H(+) [RHEA:23596]
